Organism: Notiomystis cincta. Proteins placed by automatic annotation (unreviewed entries).

Sub-pathway: CTP from cytidine
Step 1 of 3: uridine/cytidine kinase (EC 2.7.1.48). Genes: Uck1 (NOTCIN_R02171, A0A7K6UXW3), Uck2 (NOTCIN_R06490, A0A7K6VDU6)
  uridine + ATP = UMP + ADP + H(+) [RHEA:16825]
  cytidine + ATP = CMP + ADP + H(+) [RHEA:24674]

Pathway: CTP biosynthesis via salvage pathway (pyrimidine metabolism) in Notiomystis cincta.
